Chromatin organisation > organelle machinery > SWI-B chromatin-remodeling complexes
Eucalyptus grandis, MapMan bin assignment (PLAZA 5.0)

Identifier: 12.6.1
Parent bin: Chromatin organisation > organelle machinery
Child terms with annotated genes: Chromatin organisation > organelle machinery > SWI-B chromatin-remodeling complexes > component SWIB (2)

Chromatin organisation > organelle machinery > SWI-B chromatin-remodeling complexes > component SWIB (2):
LOC104441285, LOC104453117
